Organism: Candidatus Syntrophocurvum alkaliphilum. Proteins placed by automatic annotation (unreviewed entries).

Sub-pathway: heme O from protoheme
Step 1 of 1: heme o synthase (EC 2.5.1.141). Genes: ctaB (SYNTR_0234, A0A6I6D8D9)
  heme b + (2E,6E)-farnesyl diphosphate + H2O = Fe(II)-heme o + diphosphate [RHEA:28070]

Pathway: heme O biosynthesis (porphyrin-containing compound metabolism) in Candidatus Syntrophocurvum alkaliphilum.
